ATP-dependent chromatin remodeling - Cynara cardunculus var. scolymus (artichoke)
KEGG pathway ccav03082
Organism: Cynara cardunculus var. scolymus (artichoke) (Eukaryotes > Plants > Eudicots > Daisy family)
Projected from a reference pathway through KEGG orthologs, so not all of it need apply to this organism.
Class: Genetic Information Processing > Chromosome

Genes:
112529176: ISWI chromatin-remodeling complex ATPase CHR11 isoform X1 [K11654; EC 5.6.2.-]
112505068: DNA polymerase epsilon subunit 3-like [K02326; EC 2.7.7.7]
112508917: WD-40 repeat-containing protein MSI4-like [K10752]
112506445: WD-40 repeat-containing protein MSI1-like [K10752]
112506158: WD-40 repeat-containing protein MSI4-like [K10752]
112506849: WD-40 repeat-containing protein MSI1 [K10752]
112500091: WD-40 repeat-containing protein MSI1-like [K10752]
112500145: WD-40 repeat-containing protein MSI4-like [K10752]
112510749: WD-40 repeat-containing protein MSI4-like [K10752]
112522893: WD-40 repeat-containing protein MSI2-like [K10752]
112527842: WD-40 repeat-containing protein MSI2-like isoform X1 [K10752]
112519090: CHD3-type chromatin-remodeling factor PICKLE [K11643; EC 5.6.2.-]
112508819: uncharacterized protein LOC112508819 [K11643; EC 5.6.2.-]
LOC112508840 (112508840): histone deacetylase 19 [K06067; EC 3.5.1.98]
LOC112514976 (112514976): histone deacetylase 6 [K06067; EC 3.5.1.98]
LOC112518835 (112518835): histone deacetylase 9 isoform X1 [K06067; EC 3.5.1.98]
112522633: ATP-dependent helicase BRM-like [K11647; EC 5.6.2.-]
112527314: chromatin structure-remodeling complex protein BSH [K11648]
LOC112508703 (112508703): SWI/SNF complex subunit SWI3B isoform X1 [K11649]
LOC112506576 (112506576): SWI/SNF complex subunit SWI3D isoform X1 [K11649]
LOC112508597 (112508597): SWI/SNF complex subunit SWI3A isoform X1 [K11649]
LOC112514675 (112514675): SWI/SNF complex subunit SWI3C isoform X1 [K11649]
112502825: SWI/SNF complex component SNF12 homolog [K11650]
112515860: SWI/SNF complex component SNF12 homolog [K11650]
112511685: SWI/SNF complex component SNF12 homolog [K11650]
112506519: actin-related protein 4 [K11340]
112505748: uncharacterized protein LOC112505748 [K22184]
112507040: uncharacterized protein LOC112507040 [K22184]
112510037: transcription factor GTE4-like [K22184]
112526039: uncharacterized protein LOC112526039 isoform X1 [K22184]
112514928: uncharacterized protein LOC112514928 isoform X1 [K22184]
112504420: DNA helicase INO80 isoform X1 [K11665; EC 5.6.2.-]
112511233: chromatin-remodeling complex subunit ies6 [K11667]
112502079: uncharacterized protein LOC112502079 [K11671]
112517864: ubiquitin carboxyl-terminal hydrolase 2-like [K05610; EC 3.4.19.12]
112518701: ubiquitin carboxyl-terminal hydrolase 2 isoform X1 [K05610; EC 3.4.19.12]
112501868: ruvB-like protein 1 [K04499; EC 5.6.2.4]
112509745: ruvB-like 2 [K11338; EC 5.6.2.3]
112509584: actin-related protein 5 isoform X1 [K11672]
112529857: actin-related protein 9 [K11673]
112518960: protein PHOTOPERIOD-INDEPENDENT EARLY FLOWERING 1 isoform X1 [K11661; EC 5.6.2.-]
112506589: SWR1-complex protein 4 isoform X1 [K11324]
112525206: transcription initiation factor TFIID subunit 14b-like isoform X1 [K11341]
112521807: transcription initiation factor TFIID subunit 14b-like [K11341]
112510213: SWR1 complex subunit 2 [K11664]
112506524: histone H2A [K11251]
112507792: probable histone H2A variant 3 [K11251]
112507144: histone H2A-beta, sperm-like [K11251]
112500592: probable histone H2A.1 [K11251]
112500958: histone H2A.6-like [K11251]
112500959: probable histone H2A.3 [K11251]
112505169: histone H2A.1-like [K11251]
112500286: histone H2A.1-like [K11251]
112500315: histone H2A.1-like [K11251]
112517904: probable histone H2A.2 [K11251]
112518082: histone H2AX-like [K11251]
112518117: probable histone H2A variant 3 [K11251]
112516444: probable histone H2A variant 3 [K11251]
112515133: probable histone H2AXb [K11251]
112521408: histone H2A-like [K11251]
112511292: probable histone H2A variant 3 [K11251]
112516550: probable histone H2A variant 3 isoform X1 [K11251]
112514303: histone H2A.6 [K11251]
112512503: probable histone H2A variant 3 [K11251]
112516922: actin-related protein 6 [K11662]
112508467: SWR1 complex subunit 6 [K11663]
LOC112511320 (112511320): transcription-associated protein 1-like isoform X1 [K08874]
112515119: protein MRG1 isoform X1 [K11339]
112502906: protein MRG1-like isoform X1 [K11339]
112527549: uncharacterized protein LOC112527549 [K11322]
112522447: uncharacterized protein LOC112522447 [K11322]
112507494: chromatin modification-related protein MEAF6-like [K11344]
112529429: chromatin modification-related protein MEAF6 isoform X1 [K11344]
